Organism: Pseudomonas fluvialis. Proteins placed by automatic annotation (unreviewed entries).

Sub-pathway: D-ribose 5-phosphate from D-ribulose 5-phosphate (non-oxidative stage)
Step 1 of 1: ribose-5-phosphate isomerase (EC 5.3.1.6). Genes: rpiA (HNP49_000590, A0A7X0BRF9)
  aldehydo-D-ribose 5-phosphate = D-ribulose 5-phosphate [RHEA:14657]

Sub-pathway: D-glyceraldehyde 3-phosphate and beta-D-fructose 6-phosphate from D-ribose 5-phosphate and D-xylulose 5-phosphate (non-oxidative stage)
Step 2 of 3: transaldolase (EC 2.2.1.2). Genes: tal (HNP49_003056, A0A7X0BUK6)
  D-sedoheptulose 7-phosphate + D-glyceraldehyde 3-phosphate = D-erythrose 4-phosphate + beta-D-fructose 6-phosphate [RHEA:17053]

Sub-pathway: D-ribulose 5-phosphate from D-glucose 6-phosphate (oxidative stage)
Step 1 of 3: glucose-6-phosphate dehydrogenase (NADP(+)) (EC 1.1.1.49); glucose-6-phosphate dehydrogenase [NAD(P)(+)] (EC 1.1.1.363). Genes: zwf (HNP49_000791, A0A7X0ETJ5)
  D-glucose 6-phosphate + NADP(+) = 6-phospho-D-glucono-1,5-lactone + NADPH + H(+) [RHEA:15841]

Pathway: pentose phosphate pathway (carbohydrate degradation) in Pseudomonas fluvialis.
